Ubiquinone and other terpenoid-quinone biosynthesis in unclassified Bacteroides (metagenomic species pangenome msp_1284)
Subsystem of Gut microbiome atlas model msp_1284, a genome-scale metabolic model of unclassified Bacteroides (metagenomic species pangenome msp_1284). It holds 6 reactions.
The model file names no subsystems; reactions are grouped by the subsystem or pathway that their identifiers have in BiGG, VMH, KEGG or MetaCyc, so a group may be only a fragment of its pathway.

reaction | equation | compartment | EC | gene rule | PMID
L-Tyrosine:2-oxoglutarate aminotransferase | 2-Oxoglutarate + L-Tyrosine <-> L-Glutamate + p-hydroxyphenylpyruvate | cytosol | 2.6.1.1, 2.6.1.1, 2.6.1.9, 2.6.1.5, 2.6.1.57, 2.6.1.9 | - | -
rxn03397 | S-Adenosyl-L-methionine + 2-Octaprenyl-6-methoxy-1,4-benzoquinone -> S-Adenosyl-homocysteine + H+ + 2-Octaprenyl-3-methyl-6-methoxy-1,4-benzoquinone | cytosol | 2.1.1.- | - | -
Hydroxybenzoate octaprenyltransferase | 4-Hydroxybenzoate + Farnesylfarnesylgeraniol -> PPi + 3-Octaprenyl-4-hydroxybenzoate | cytosol | 2.5.1.- | - | -
rxn04674 | S-Adenosyl-L-methionine + Demethylphylloquinone -> S-Adenosyl-homocysteine + H+ + Vitamin K1 | cytosol | 2.1.1.- | - | -
s-adenosylmethione:2-demethylmenaquinol methyltransferase | S-Adenosyl-L-methionine + H+ + 2dmmq7 -> S-Adenosyl-homocysteine + mql7 | cytosol | 2.1.1.- | - | -
2-succinyl-5-enolpyruvyl-6-hydroxy-3-cyclohexene-1-carboxylate | 2-Oxoglutarate + H+ + Isochorismate -> CO2 + 2-Succinyl-5-enolpyruvyl-6-hydroxy-3-cyclohexene-1-carboxylate | cytosol | 2.2.1.9 | - | -